L-leucine degradation in Notiomystis cincta

Class: Amino-acid degradation. Proteins placed by automatic annotation (unreviewed entries).

Sub-pathway: (S)-3-hydroxy-3-methylglutaryl-CoA from 3-isovaleryl-CoA
Step 1 of 3: isovaleryl-CoA dehydrogenase (EC 1.3.8.4); short-chain acyl-CoA dehydrogenase (EC 1.3.8.1). Genes: Ivd (NOTCIN_R05780, A0A7K6UVC3)
  3-methylbutanoyl-CoA + oxidized [electron-transfer flavoprotein] + H(+) = 3-methylbut-2-enoyl-CoA + reduced [electron-transfer flavoprotein] [RHEA:12276]
  butanoyl-CoA + oxidized [electron-transfer flavoprotein] + H(+) = (2E)-butenoyl-CoA + reduced [electron-transfer flavoprotein] [RHEA:24004]
  hexanoyl-CoA + oxidized [electron-transfer flavoprotein] + H(+) = (2E)-hexenoyl-CoA + reduced [electron-transfer flavoprotein] [RHEA:43464]
  pentanoyl-CoA + oxidized [electron-transfer flavoprotein] + H(+) = (2E)-pentenoyl-CoA + reduced [electron-transfer flavoprotein] [RHEA:43456]
